Alanine, aspartate and glutamate metabolism - Sphingosinicella microcystinivorans
KEGG pathway smic00250
Organism: Sphingosinicella microcystinivorans (Prokaryotes > Bacteria > Alphaproteobacteria > Sphingosinicella)
Genes are placed on KEGG's reference pathway by orthology. The organism may not use every step.
Class: Metabolism > Amino acid metabolism

## Reactions
- Succinate semialdehyde => Succinate. Succinate semialdehyde + NAD+ + H2O <=> Succinate + NADH + H+ (R00713, EC 1.2.1.16). Catalysed by succinate-semialdehyde dehydrogenase / glutarate-semialdehyde dehydrogenase: davD (SmB9_30130), SmB9_17380.
- Succinate semialdehyde => Succinate. Succinate semialdehyde + NADP+ + H2O <=> Succinate + NADPH + H+ (R00714, EC 1.2.1.16, 1.2.1.79). Catalysed by succinate-semialdehyde dehydrogenase / glutarate-semialdehyde dehydrogenase: davD, SmB9_17380.
- L-Glutamate <=> Ammonia + 2-Oxoglutarate. L-Glutamate + NAD+ + H2O <=> 2-Oxoglutarate + Ammonia + NADH + H+ (R00243, EC 1.4.1.2). Catalysed by glutamate dehydrogenase: SmB9_01480.
- L-Glutamate <=> Ammonia + 2-Oxoglutarate. L-Glutamate + NADP+ + H2O <=> 2-Oxoglutarate + Ammonia + NADPH + H+ (R00248, EC 1.4.1.13). Catalysed by glutamate synthase (NADPH) large chain: SmB9_01450; glutamate synthase (NADPH) small chain: gltD (SmB9_01430).
- L-Glutamine + 2-Oxoglutarate => L-Glutamate. 2 L-Glutamate + NADP+ <=> L-Glutamine + 2-Oxoglutarate + NADPH + H+ (R00114, EC 1.4.1.13). Catalysed by glutamate synthase (NADPH) large chain: SmB9_01450; glutamate synthase (NADPH) small chain: gltD.
- L-Glutamate => L-Glutamine. ATP + L-Glutamate + Ammonia <=> ADP + Orthophosphate + L-Glutamine (R00253, EC 6.3.1.2). Catalysed by glutamine synthetase: SmB9_29940, glnA3_2 (SmB9_29970), glnA3_1 (SmB9_23820).
- L-Glutamine => Ammonia + L-Glutamate. L-Glutamine + H2O <=> L-Glutamate + Ammonia (R00256, EC 3.5.1.2, 6.3.5.5). Catalysed by carbamoyl-phosphate synthase large subunit: carB (SmB9_26160); carbamoyl-phosphate synthase small subunit: carA (SmB9_26140); phosphoribosylformylglycinamidine synthase subunit PurQ / glutaminase: purQ (SmB9_04690).
- L-Glutamine => Carbamoyl phosphate. 2 ATP + L-Glutamine + HCO3- + H2O <=> 2 ADP + Orthophosphate + L-Glutamate + Carbamoyl phosphate (R00575, EC 6.3.5.5). Catalysed by carbamoyl-phosphate synthase large subunit: carB; carbamoyl-phosphate synthase small subunit: carA.
- L-Glutamine => D-Glucosamine 6-phosphate. L-Glutamine + D-Fructose 6-phosphate <=> L-Glutamate + D-Glucosamine 6-phosphate (R00768, EC 2.6.1.16). Catalysed by glutamine---fructose-6-phosphate transaminase (isomerizing): glmS (SmB9_34390).
- L-Glutamine => 5-Phosphoribosylamine. 5-Phosphoribosylamine + Diphosphate + L-Glutamate <=> L-Glutamine + 5-Phospho-alpha-D-ribose 1-diphosphate + H2O (R01072, EC 2.4.2.14). Catalysed by amidophosphoribosyltransferase: purF (SmB9_27510).
- (S)-1-Pyrroline-5-carboxylate <=> L-Glutamate. (S)-1-Pyrroline-5-carboxylate + NAD+ + 2 H2O <=> L-Glutamate + NADH + H+ (R00707, EC 1.2.1.88). Catalysed by RHH-type transcriptional regulator, proline utilization regulon repressor / proline dehydrogenase / delta 1-pyrroline-5-carboxylate dehydrogenase: putA (SmB9_24030).
- (S)-1-Pyrroline-5-carboxylate <=> L-Glutamate. (S)-1-Pyrroline-5-carboxylate + NADP+ + 2 H2O <=> L-Glutamate + NADPH + H+ (R00708, EC 1.2.1.88). Catalysed by RHH-type transcriptional regulator, proline utilization regulon repressor / proline dehydrogenase / delta 1-pyrroline-5-carboxylate dehydrogenase: putA.
- Pyruvate => L-Alanine. L-Alanine + NAD+ + H2O <=> Pyruvate + Ammonia + NADH + H+ (R00396, EC 1.4.1.1). Catalysed by alanine dehydrogenase: SmB9_13540.
- L-Aspartate <=> Oxaloacetate. L-Aspartate + 2-Oxoglutarate <=> Oxaloacetate + L-Glutamate (R00355, EC 2.6.1.1). Catalysed by aspartate aminotransferase: aatA (SmB9_28730).
- L-Aspartate => Oxaloacetate. L-Aspartate + H2O + Oxygen <=> Oxaloacetate + Ammonia + Hydrogen peroxide (R00357, EC 1.4.3.16). Catalysed by L-aspartate oxidase: nadB (SmB9_10140).
- L-Asparagine => L-Aspartate. L-Asparagine + H2O <=> L-Aspartate + Ammonia (R00485, EC 3.5.1.1). Catalysed by L-asparaginase / beta-aspartyl-peptidase: ansA (SmB9_27870), SmB9_20830.
- L-Aspartate <=> D-Aspartate (R00491, EC 5.1.1.13). Catalysed by aspartate racemase: SmB9_09450.
- L-Aspartate <=> L-Asparagine. ATP + L-Aspartate + L-Glutamine + H2O <=> AMP + Diphosphate + L-Asparagine + L-Glutamate (R00578, EC 6.3.5.4). Catalysed by asparagine synthase (glutamine-hydrolysing): SmB9_00550, SmB9_27680, SmB9_14580, SmB9_32620.
- L-Aspartate => N6-(1,2-Dicarboxyethyl)-AMP. GTP + IMP + L-Aspartate <=> GDP + Orthophosphate + N6-(1,2-Dicarboxyethyl)-AMP (R01135, EC 6.3.4.4). Catalysed by adenylosuccinate synthase: purA (SmB9_22130).
- N6-(1,2-Dicarboxyethyl)-AMP => Fumarate. N6-(1,2-Dicarboxyethyl)-AMP <=> Fumarate + AMP (R01083, EC 4.3.2.2). Catalysed by adenylosuccinate lyase: SmB9_10950.
- L-Aspartate => N-Carbamoyl-L-aspartate. Carbamoyl phosphate + L-Aspartate <=> Orthophosphate + N-Carbamoyl-L-aspartate (R01397, EC 2.1.3.2). Catalysed by aspartate carbamoyltransferase catalytic subunit: pyrB (SmB9_22890).
- L-Aspartate => N-(L-Arginino)succinate. ATP + L-Citrulline + L-Aspartate <=> AMP + Diphosphate + N-(L-Arginino)succinate (R01954, EC 6.3.4.5). Catalysed by argininosuccinate synthase: argG (SmB9_13780).
- N-(L-Arginino)succinate => Fumarate. N-(L-Arginino)succinate <=> Fumarate + L-Arginine (R01086, EC 4.3.2.1). Catalysed by argininosuccinate lyase: argH (SmB9_15110).
